DTTP biosynthesis in Bos taurus

Class: Pyrimidine metabolism. Proteins placed by automatic annotation (unreviewed entries).

Other members. Genes: TYMS (F1MY63)
